Peptidoglycan recycling in Sphaerotilus montanus

Class: Cell wall biogenesis. Proteins placed by automatic annotation (unreviewed entries).

Member: anhydro-N-acetylmuramic acid kinase (EC 2.7.1.170). Genes: anmK (BDD16_000684, A0A7Y9QUM8)
  1,6-anhydro-N-acetyl-beta-muramate + ATP + H2O = N-acetyl-D-muramate 6-phosphate + ADP + H(+) [RHEA:24952]
Member: UDP-N-acetylmuramate L-alanyl-gamma-D-glutamyl-meso-2,6-diaminoheptanedioate ligase (EC 6.3.2.45). Genes: mpl (BDD16_001201, A0A7Y9QVJ3)
  UDP-N-acetyl-alpha-D-muramate + L-alanyl-gamma-D-glutamyl-meso-2,6-diaminopimelate + ATP = UDP-N-acetyl-alpha-D-muramoyl-L-alanyl-gamma-D-glutamyl-meso-2,6-diaminopimelate + ADP + phosphate + H(+) [RHEA:29563]
Other members. Genes: nagZ (BDD16_000883, A0A7Y9QV02)
